Malonyl-CoA biosynthesis in Palleronia aestuarii

Class: Lipid metabolism. Proteins placed by automatic annotation (unreviewed entries).

Sub-pathway: malonyl-CoA from acetyl-CoA
Step 1 of 1: biotin carboxylase (EC 6.3.4.14). Genes: LX81_00231 (A0A2W7NIS1)
  N(6)-biotinyl-L-lysyl-[protein] + hydrogencarbonate + ATP = N(6)-carboxybiotinyl-L-lysyl-[protein] + ADP + phosphate + H(+) [RHEA:13501]
Step 1 of 1: acetyl-CoA carboxytransferase (EC 2.1.3.15). Genes: accA (LX81_00048, A0A2W7P865), accD (LX81_02482, A0A2W7Q222)
  N(6)-carboxybiotinyl-L-lysyl-[protein] + acetyl-CoA = N(6)-biotinyl-L-lysyl-[protein] + malonyl-CoA [RHEA:54728]
